Isopentenyl diphosphate biosynthesis via DXP pathway in Hazenella coriacea

Class: Isoprenoid biosynthesis. Proteins placed by automatic annotation (unreviewed entries).

Sub-pathway: isopentenyl diphosphate from 1-deoxy-D-xylulose 5-phosphate
Step 1 of 6: 1-deoxy-D-xylulose-5-phosphate reductoisomerase (EC 1.1.1.267). Genes: dxr (EDD58_109114, A0A4R3L1Y5)
  2-C-methyl-D-erythritol 4-phosphate + NADP(+) = 1-deoxy-D-xylulose 5-phosphate + NADPH + H(+) [RHEA:13717]
Step 2 of 6: 2-C-methyl-D-erythritol 4-phosphate cytidylyltransferase (EC 2.7.7.60). Genes: ispD (EDD58_10496, A0A4R3L5D7)
  2-C-methyl-D-erythritol 4-phosphate + CTP + H(+) = 4-CDP-2-C-methyl-D-erythritol + diphosphate [RHEA:13429]
Step 3 of 6: 4-(cytidine 5'-diphospho)-2-C-methyl-D-erythritol kinase (EC 2.7.1.148). Genes: ispE (EDD58_104174, A0A4R3L3R9)
  4-CDP-2-C-methyl-D-erythritol + ATP = 4-CDP-2-C-methyl-D-erythritol 2-phosphate + ADP + H(+) [RHEA:18437]
Step 4 of 6: 2-C-methyl-D-erythritol 2,4-cyclodiphosphate synthase (EC 4.6.1.12). Genes: ispF (EDD58_10495, A0A4V2UV34)
  4-CDP-2-C-methyl-D-erythritol 2-phosphate = 2-C-methyl-D-erythritol 2,4-cyclic diphosphate + CMP [RHEA:23864]
Step 5 of 6: (E)-4-hydroxy-3-methylbut-2-enyl-diphosphate synthase (flavodoxin) (EC 1.17.7.3). Genes: ispG (EDD58_103116, A0A4R3L703)
  (2E)-4-hydroxy-3-methylbut-2-enyl diphosphate + oxidized [flavodoxin] + H2O + 2 H(+) = 2-C-methyl-D-erythritol 2,4-cyclic diphosphate + reduced [flavodoxin] [RHEA:43604]
Step 6 of 6: 4-hydroxy-3-methylbut-2-enyl diphosphate reductase (EC 1.17.7.4). Genes: ispH (EDD58_102403, A0A4R3L7A7)
  dimethylallyl diphosphate + 2 oxidized [2Fe-2S]-[ferredoxin] + H2O = (2E)-4-hydroxy-3-methylbut-2-enyl diphosphate + 2 reduced [2Fe-2S]-[ferredoxin] + 2 H(+) [RHEA:24825]
  isopentenyl diphosphate + 2 oxidized [2Fe-2S]-[ferredoxin] + H2O = (2E)-4-hydroxy-3-methylbut-2-enyl diphosphate + 2 reduced [2Fe-2S]-[ferredoxin] + 2 H(+) [RHEA:24488]
